Pathway: Base excision repair - Pseudolactococcus raffinolactis
KEGG pathway lrn03410
Organism: Pseudolactococcus raffinolactis (Prokaryotes > Bacteria > Bacilli > Pseudolactococcus)
Genes are placed on KEGG's reference pathway by orthology. The organism may not use every step.
Class: Genetic Information Processing > Replication and repair

Base excision repair (BER) is the predominant DNA damage repair pathway for the processing of small base lesions, derived from oxidation and alkylation damages. BER is normally defined as DNA repair initiated by lesion-specific DNA glycosylases and completed by either of the two sub-pathways: short-patch BER where only one nucleotide is replaced and long-patch BER where 2-13 nucleotides are replaced. Each sub-pathway of BER relies on the formation of protein complexes that assemble at the site of the DNA lesion and facilitate repair in a coordinated fashion. This process of complex formation appears to provide an increase in specificity and efficiency to the BER pathway, thereby facilitating the maintenance of genome integrity by preventing the accumulation of highly toxic repair intermediates.

Genes:
- nth (CMV25_09425): endonuclease III [K10773; EC 3.2.2.-, 4.2.99.18]
- mutY (CMV25_02065): A/G-specific adenine glycosylase [K03575; EC 3.2.2.31]
- CMV25_06500: DNA-formamidopyrimidine glycosylase [K10563; EC 3.2.2.23, 4.2.99.18]
- CMV25_05065: DNA-3-methyladenine glycosylase I [K01246; EC 3.2.2.20]
- xth (CMV25_08655): exodeoxyribonuclease III [K01142; EC 3.1.11.2]
- polA (CMV25_06730): DNA polymerase I [K02335; EC 2.7.7.7]
- recJ (CMV25_02780): single-stranded-DNA-specific exonuclease RecJ [K07462; EC 3.1.-.-]
- ligA (CMV25_08470): DNA ligase (NAD(+)) LigA [K01972; EC 6.5.1.2]
